Chorismate biosynthesis in Halobaculum saliterrae

Class: Metabolic intermediate biosynthesis. Proteins placed by automatic annotation (unreviewed entries).

Sub-pathway: chorismate from D-erythrose 4-phosphate and phosphoenolpyruvate
Step 3 of 7: 3-dehydroquinate dehydratase (EC 4.2.1.10). Genes: aroD (GRX01_08095, A0A6B0SRY6)
  3-dehydroquinate = 3-dehydroshikimate + H2O [RHEA:21096]
Step 4 of 7: shikimate dehydrogenase (NADP(+)) (EC 1.1.1.25). Genes: aroE (GRX01_10555, A0A6B0SS74)
  shikimate + NADP(+) = 3-dehydroshikimate + NADPH + H(+) [RHEA:17737]
Step 5 of 7: shikimate kinase (EC 2.7.1.71). Genes: aroK (GRX01_13355, A0A6B0T207)
  shikimate + ATP = 3-phosphoshikimate + ADP + H(+) [RHEA:13121]
Step 6 of 7: 3-phosphoshikimate 1-carboxyvinyltransferase (EC 2.5.1.19). Genes: aroA (GRX01_13415, A0A6B0T124)
  3-phosphoshikimate + phosphoenolpyruvate = 5-O-(1-carboxyvinyl)-3-phosphoshikimate + phosphate [RHEA:21256]
Step 7 of 7: chorismate synthase (EC 4.2.3.5). Genes: aroC (GRX01_13440, A0A6B0SUR6)
  5-O-(1-carboxyvinyl)-3-phosphoshikimate = chorismate + phosphate [RHEA:21020]
